Response to Drought

Organism: Avena sativa
Source: Plant Reactome R-ASA-9623744

Inferred computationally, by protein orthology, from the curated rice pathway; names of forms and residue numbers follow that pathway's proteins.

Parent pathway: Responses to stimuli: abiotic stimuli and stresses
Contains the pathways:
- HSFA7/ HSFA6B-regulatory network-induced by drought and ABA.
- Abscisic acid (ABA) mediated signaling

Members (sub-pathways included) (19): AVESA.00001b.r3.1Ag0001870, AVESA.00001b.r3.1Ag0003384, AVESA.00001b.r3.1Dg0001884, AVESA.00001b.r3.1Dg0002776, AVESA.00001b.r3.2Ag0001841, AVESA.00001b.r3.2Ag0001882, AVESA.00001b.r3.2Cg0002545, AVESA.00001b.r3.2Cg0002578, AVESA.00001b.r3.2Dg0001764, AVESA.00001b.r3.2Dg0001810, AVESA.00001b.r3.4Ag0000956, AVESA.00001b.r3.4Cg0003422, AVESA.00001b.r3.4Dg0001312, AVESA.00001b.r3.5Ag0000383, AVESA.00001b.r3.5Ag0002223, AVESA.00001b.r3.6Ag0000478, AVESA.00001b.r3.6Cg0002276, AVESA.00001b.r3.6Dg0000198, AVESA.00001b.r3.7Cg0001374